# Histidine metabolism - Acetobacter tropicalis
KEGG pathway ato00340
Organism: Acetobacter tropicalis (Prokaryotes > Bacteria > Alphaproteobacteria > Acetobacter)
Genes are placed on KEGG's reference pathway by orthology. The organism may not use every step.
Class: Metabolism > Amino acid metabolism

Histidine biosynthesis, PRPP => histidine (module M00026, complete in this genome)
1) 5-Phospho-alpha-D-ribose 1-diphosphate <=> 1-(5-Phospho-D-ribosyl)-ATP. 1-(5-Phospho-D-ribosyl)-ATP + Diphosphate <=> ATP + 5-Phospho-alpha-D-ribose 1-diphosphate (R01071, EC 2.4.2.17). Catalysed by ATP phosphoribosyltransferase: CIW82_08655; ATP phosphoribosyltransferase regulatory subunit: CIW82_02485.
2) 1-(5-Phospho-D-ribosyl)-ATP => Phosphoribosyl-AMP. 1-(5-Phospho-D-ribosyl)-ATP + H2O <=> Phosphoribosyl-AMP + Diphosphate (R04035, EC 3.6.1.31). Catalysed by phosphoribosyl-ATP pyrophosphohydrolase: CIW82_03895.
3) Phosphoribosyl-AMP => 5-(5-Phospho-D-ribosylaminoformimino)-1-(5-phosphoribosyl)-imidazole-4-carboxamide. Phosphoribosyl-AMP + H2O <=> 5-(5-Phospho-D-ribosylaminoformimino)-1-(5-phosphoribosyl)-imidazole-4-carboxamide (R04037, EC 3.5.4.19). Catalysed by phosphoribosyl-AMP cyclohydrolase: CIW82_16510.
4) 5-(5-Phospho-D-ribosylaminoformimino)-1-(5-phosphoribosyl)-imidazole-4-carboxamide <=> N-(5'-Phospho-D-1'-ribulosylformimino)-5-amino-1-(5''-phospho-D-ribosyl)-4-imidazolecarboxamide (R04640, EC 5.3.1.16). Catalysed by phosphoribosylformimino-5-aminoimidazole carboxamide ribotide isomerase: hisA (CIW82_03885).
5) N-(5'-Phospho-D-1'-ribulosylformimino)-5-amino-1-(5''-phospho-D-ribosyl)-4-imidazolecarboxamide => D-erythro-1-(Imidazol-4-yl)glycerol 3-phosphate. N-(5'-Phospho-D-1'-ribulosylformimino)-5-amino-1-(5''-phospho-D-ribosyl)-4-imidazolecarboxamide + L-Glutamine <=> D-erythro-1-(Imidazol-4-yl)glycerol 3-phosphate + 1-(5'-Phosphoribosyl)-5-amino-4-imidazolecarboxamide + L-Glutamate (R04558, EC 4.3.2.10). Catalysed by imidazole glycerol-phosphate synthase subunit HisF: CIW82_03890; imidazole glycerol-phosphate synthase subunit HisH: hisH (CIW82_03880).
6) D-erythro-1-(Imidazol-4-yl)glycerol 3-phosphate => 3-(Imidazol-4-yl)-2-oxopropyl phosphate. D-erythro-1-(Imidazol-4-yl)glycerol 3-phosphate <=> 3-(Imidazol-4-yl)-2-oxopropyl phosphate + H2O (R03457, EC 4.2.1.19). Catalysed by imidazoleglycerol-phosphate dehydratase: CIW82_03875.
7) 3-(Imidazol-4-yl)-2-oxopropyl phosphate <=> L-Histidinol phosphate. L-Histidinol phosphate + 2-Oxoglutarate <=> 3-(Imidazol-4-yl)-2-oxopropyl phosphate + L-Glutamate (R03243, EC 2.6.1.9). Catalysed by histidinol-phosphate aminotransferase: CIW82_17890.
8) L-Histidinol phosphate => L-Histidinol. L-Histidinol phosphate + H2O <=> L-Histidinol + Orthophosphate (R03013, EC 3.1.3.15). Catalysed by histidinol-phosphatase: CIW82_12845.
9) L-Histidinol => L-Histidinal. L-Histidinol + NAD+ <=> L-Histidinal + NADH + H+ (R03012, EC 1.1.1.23). Catalysed by histidinol dehydrogenase: hisD (CIW82_08650).
10) L-Histidinal => L-Histidine. L-Histidinal + H2O + NAD+ <=> L-Histidine + NADH + H+ (R01163, EC 1.1.1.23). Catalysed by histidinol dehydrogenase: hisD.

Further reactions
* L-Glutamate + L-Cysteine => gamma-L-Glutamyl-L-cysteine. ATP + L-Glutamate + L-Cysteine <=> ADP + Orthophosphate + gamma-L-Glutamyl-L-cysteine (R00894, EC 6.3.2.2). Catalysed by glutamate---cysteine ligase: CIW82_16455.
* Imidazole-4-acetaldehyde => Imidazole-4-acetate. Imidazole-4-acetaldehyde + NAD+ + H2O <=> Imidazole-4-acetate + NADH + H+ (R04065, EC 1.2.1.3). Catalysed by aldehyde dehydrogenase (NAD+): CIW82_01880.
* N-Methylhistamine => Methylimidazole acetaldehyde. N-Methylhistamine + H2O + Oxygen <=> Methylimidazole acetaldehyde + Ammonia + Hydrogen peroxide (R04674, EC 1.4.3.4). Catalysed by monoamine oxidase: CIW82_01610.

Modules complete in this genome
* Histidine biosynthesis, PRPP => histidine (M00026)
